Organism: Yimella lutea. Proteins placed by automatic annotation (unreviewed entries).

Sub-pathway: AMP from ADP
Step 1 of 1: adenylate kinase (EC 2.7.4.3). Genes: adk (FB459_1090, A0A542EEC7)
  AMP + ATP = 2 ADP [RHEA:12973]

Sub-pathway: AMP from adenine
Step 1 of 1: adenine phosphoribosyltransferase (EC 2.4.2.7). Genes: apt (FB459_1824, A0A542EG92)
  AMP + diphosphate = 5-phospho-alpha-D-ribose 1-diphosphate + adenine [RHEA:16609]

Pathway: AMP biosynthesis via salvage pathway (purine metabolism) in Yimella lutea.
